One subsystem of AGORA2 Coprococcus comes ERR1022290, a genome-scale metabolic model of Coprococcus comes ERR1022290, version 2.01: 11 reactions and 10 genes.

reaction | equation | compartment | EC | gene rule | PMID
adenylsuccinate lyase | N6-(1,2-Dicarboxyethyl)-AMP <-> AMP + Fumarate | cytosol | 4.3.2.2 | ERR1022290.contigs.RAST.CDS.1444 | -
adenylosuccinate lyase | (S)-2-[5-Amino-1-(5-phospho-D-ribosyl)imidazole-4-carboxamido]succinate <-> 5-Amino-1-(5-Phospho-D-ribosyl)imidazole-4-carboxamide + Fumarate | cytosol | 4.3.2.2 | ERR1022290.contigs.RAST.CDS.1444 | -
Phosphoribosylaminoimidazolecarboxamide Formyltransferase | 10-Formyltetrahydrofolate + 5-Amino-1-(5-Phospho-D-ribosyl)imidazole-4-carboxamide <-> 5-Formamido-1-(5-phospho-D-ribosyl)imidazole-4-carboxamide + 5,6,7,8-Tetrahydrofolate | cytosol | 2.1.2.3 | ERR1022290.contigs.RAST.CDS.3114 and ERR1022290.contigs.RAST.CDS.3114 | -
IMP Cyclohydrolase | H2O + IMP <-> 5-Formamido-1-(5-phospho-D-ribosyl)imidazole-4-carboxamide | cytosol | 2.1.2.3, 3.5.4.10 | ERR1022290.contigs.RAST.CDS.3114 and ERR1022290.contigs.RAST.CDS.3114 | -
Glutamine Phosphoribosyldiphosphate Amidotransferase | L-glutamine + H2O + 5-Phospho-alpha-D-ribose 1-diphosphate -> L-glutamate + Diphosphate + 5-Phospho-beta-D-ribosylamine | cytosol | 2.4.2.14 | ERR1022290.contigs.RAST.CDS.1445 or ERR1022290.contigs.RAST.CDS.665 | -
phosphoribosylglycinamide synthetase | ATP + Glycine + 5-Phospho-beta-D-ribosylamine -> ADP + N1-(5-Phospho-D-ribosyl)glycinamide + H+ + phosphate | cytosol | 6.3.4.13 | ERR1022290.contigs.RAST.CDS.970 | -
phosphoribosylglycinamide formyltransferase, irreversible | 10-Formyltetrahydrofolate + N1-(5-Phospho-D-ribosyl)glycinamide -> N2-Formyl-N1-(5-phospho-D-ribosyl)glycinamide + H+ + 5,6,7,8-Tetrahydrofolate | cytosol | 2.1.2.2 | ERR1022290.contigs.RAST.CDS.969 | -
Phosphoribosylformylglycinamidine Synthase | ATP + N2-Formyl-N1-(5-phospho-D-ribosyl)glycinamide + L-glutamine + H2O -> ADP + 2-(Formamido)-N1-(5-phospho-D-ribosyl)acetamidine + L-glutamate + H+ + phosphate | cytosol | 6.3.5.3 | unknown gene and ERR1022290.contigs.RAST.CDS.390 and ERR1022290.contigs.RAST.CDS.390 | -
phosphoribosylaminoimidazole synthase | ATP + 2-(Formamido)-N1-(5-phospho-D-ribosyl)acetamidine -> ADP + 5-amino-1-(5-phospho-D-ribosyl)imidazole + 2 H+ + phosphate | cytosol | 6.3.3.1 | ERR1022290.contigs.RAST.CDS.968 | -
Phosphoribosylaminoimidazole carboxylase | 5-amino-1-(5-phospho-D-ribosyl)imidazole + ATP + Bicarbonate -> 5-amino-1-(5-phospho-D-ribosyl)imidazole-4-carboxylate + ADP + H+ + phosphate | cytosol | 4.1.1.21 | unknown gene and ERR1022290.contigs.RAST.CDS.967 | -
phosphoribosylaminoimidazolesuccinocarboxamide synthase | 5-amino-1-(5-phospho-D-ribosyl)imidazole-4-carboxylate + L-aspartate + ATP -> (S)-2-[5-Amino-1-(5-phospho-D-ribosyl)imidazole-4-carboxamido]succinate + ADP + H+ + phosphate | cytosol | 6.3.2.6 | ERR1022290.contigs.RAST.CDS.432 | -

Genes: ERR1022290.contigs.RAST.CDS.1444, ERR1022290.contigs.RAST.CDS.3114, ERR1022290.contigs.RAST.CDS.967, ERR1022290.contigs.RAST.CDS.969, ERR1022290.contigs.RAST.CDS.1445, ERR1022290.contigs.RAST.CDS.665, ERR1022290.contigs.RAST.CDS.970, ERR1022290.contigs.RAST.CDS.968, ERR1022290.contigs.RAST.CDS.432, ERR1022290.contigs.RAST.CDS.390

Subsystem: Purine synthesis